AGORA2 Paenibacillus alvei DSM 29: Cholesterol metabolism
Organism: Paenibacillus alvei DSM 29
4 reactions and 6 genes.
Reactions are grouped by the subsystem they have in other AGORA2 strains.

- Dimethylallyl diphosphate + Isopentenyl diphosphate => Geranyl diphosphate + Diphosphate in the cytoplasm. Dimethylallyltranstransferase (EC 2.5.1.1), encoded by unknown genes and (g.25496.CDS.2135 or g.25496.CDS.5989).
- Geranyl diphosphate + Isopentenyl diphosphate => Farnesyl diphosphate + Diphosphate in the cytoplasm. Geranyltranstransferase (EC 2.5.1.10), encoded by (g.25496.CDS.5989 or g.25496.CDS.2135) and unknown genes.
- Farnesyl diphosphate + Isopentenyl diphosphate => 2-trans,6-trans,10-trans-geranylgeranyl diphosphate(3-) + Diphosphate in the cytoplasm. Farnesyltranstransferase (EC 2.5.1.29), encoded by g.25496.CDS.2664 or g.25496.CDS.1693 or g.25496.CDS.2453.
- Farnesyl diphosphate + Isopentenyl diphosphate => Diphosphate + trans,trans,cis-Geranylgeranyl diphosphate in the cytoplasm. Farnesyltranstransferase (Trans, Trans, Cis-Geranylgeranyl Diphosphate-Generating) (EC 2.5.1.-), encoded by g.25496.CDS.5566.